Organism: Globisporangium ultimum DAOM BR144. Proteins placed by automatic annotation (unreviewed entries).

Sub-pathway: sn-glycerol 3-phosphate from glycerol
Step 1 of 1: glycerol kinase (EC 2.7.1.30). Genes: PYU1_G006600 (K3WNS0)
  glycerol + ATP = sn-glycerol 3-phosphate + ADP + H(+) [RHEA:21644]

Pathway: glycerol degradation via glycerol kinase pathway (polyol metabolism) in Globisporangium ultimum DAOM BR144.
